Organism: Rathayibacter toxicus. Proteins placed by automatic annotation (unreviewed entries).

Member: pyridoxal 5'-phosphate synthase (glutamine hydrolyzing) (EC 4.3.3.6). Genes: pdxS (VT73_10250, A0A0C5BER3)
  aldehydo-D-ribose 5-phosphate + D-glyceraldehyde 3-phosphate + L-glutamine = pyridoxal 5'-phosphate + L-glutamate + phosphate + 3 H2O + H(+) [RHEA:31507]
Member: pyridoxal 5'-phosphate synthase (glutamine hydrolyzing) (EC 4.3.3.6); glutaminase (EC 3.5.1.2). Genes: pdxT (VT73_10245, A0A0U1PR19)
  aldehydo-D-ribose 5-phosphate + D-glyceraldehyde 3-phosphate + L-glutamine = pyridoxal 5'-phosphate + L-glutamate + phosphate + 3 H2O + H(+) [RHEA:31507]
  L-glutamine + H2O = L-glutamate + NH4(+) [RHEA:15889]

Pathway: pyridoxal 5'-phosphate biosynthesis (cofactor biosynthesis) in Rathayibacter toxicus.
